MapMan bin: Multi-process regulation > phosphatidylinositol and inositol phosphate system > degradation > SAC phosphoinositide phosphatase activities
Species: Fragaria vesca
Database: MapMan bin assignment (PLAZA 5.0)
Identifier: 27.5.2.7
Parent bin: Multi-process regulation > phosphatidylinositol and inositol phosphate system > degradation
Child terms with annotated genes: Multi-process regulation > phosphatidylinositol and inositol phosphate system > degradation > SAC phosphoinositide phosphatase activities > SAC-group-I phosphoinositide 3,5-phosphatase (3); Multi-process regulation > phosphatidylinositol and inositol phosphate system > degradation > SAC phosphoinositide phosphatase activities > SAC-group-II  phosphoinositide 3-/4-phosphatase (2); Multi-process regulation > phosphatidylinositol and inositol phosphate system > degradation > SAC phosphoinositide phosphatase activities > SAC-group-III phosphoinositide phosphatase (1)

Multi-process regulation > phosphatidylinositol and inositol phosphate system > degradation > SAC phosphoinositide phosphatase activities > SAC-group-I phosphoinositide 3,5-phosphatase (3):
- FvH4_1g09400
- FvH4_5g32060
- FvH4_6g35480

Multi-process regulation > phosphatidylinositol and inositol phosphate system > degradation > SAC phosphoinositide phosphatase activities > SAC-group-II  phosphoinositide 3-/4-phosphatase (2):
FvH4_6g11250 FvH4_1g10490

Multi-process regulation > phosphatidylinositol and inositol phosphate system > degradation > SAC phosphoinositide phosphatase activities > SAC-group-III phosphoinositide phosphatase (1):
FvH4_1g00530
